NAD(+) biosynthesis in Lentilactobacillus kosonis

Class: Cofactor biosynthesis. Proteins placed by automatic annotation (unreviewed entries).

Sub-pathway: nicotinate D-ribonucleotide from nicotinate
Step 1 of 1: nicotinate phosphoribosyltransferase (EC 6.3.4.21). Genes: NBRC111893_731 (A0A401FJL4)
  5-phospho-alpha-D-ribose 1-diphosphate + nicotinate + ATP + H2O = nicotinate beta-D-ribonucleotide + ADP + phosphate + diphosphate [RHEA:36163]

Sub-pathway: deamido-NAD(+) from nicotinate D-ribonucleotide
Step 1 of 1: nicotinate-nucleotide adenylyltransferase (EC 2.7.7.18). Genes: nadD (NBRC111893_992, A0A401FKL8)
  nicotinate beta-D-ribonucleotide + ATP + H(+) = deamido-NAD(+) + diphosphate [RHEA:22860]

Sub-pathway: NAD(+) from deamido-NAD(+) (ammonia route)
Step 1 of 1: NAD(+) synthase (EC 6.3.1.5). Genes: nadE (NBRC111893_732, A0A401FJV7)
  deamido-NAD(+) + NH4(+) + ATP = AMP + diphosphate + NAD(+) + H(+) [RHEA:21188]
